A KEGG organism pathway
Organism: Mucisphaera calidilacus (Prokaryotes > Bacteria > Planctomycetota > Mucisphaera)
The steps and any description are KEGG's general ones. This genome's genes are matched to them by orthology.

Reaction sequence 1:
(1) D-Glucose 1-phosphate => dTDP-glucose. dTTP + D-Glucose 1-phosphate <=> Diphosphate + dTDP-glucose (R02328, EC 2.7.7.24). Catalysed by glucose-1-phosphate thymidylyltransferase: rmlA (Pan265_05290).
(2) dTDP-glucose => dTDP-4-oxo-6-deoxy-D-glucose. dTDP-glucose <=> dTDP-4-oxo-6-deoxy-D-glucose + H2O (R06513, EC 4.2.1.46). Catalysed by dTDP-glucose 4,6-dehydratase: rfbB_2 (Pan265_05280).
(3) dTDP-4-oxo-6-deoxy-D-glucose <=> dTDP-4-dehydro-beta-L-rhamnose (R06514, EC 5.1.3.13). Catalysed by dTDP-4-dehydrorhamnose 3,5-epimerase: rmlC (Pan265_05310).
(4) dTDP-4-dehydro-beta-L-rhamnose => dTDP-L-rhamnose. dTDP-L-rhamnose + NADP+ <=> dTDP-4-dehydro-beta-L-rhamnose + NADPH + H+ (R02777, EC 1.1.1.133). Catalysed by dTDP-4-dehydrorhamnose reductase: rmlD (Pan265_05320).

The pathway described above: Polyketide sugar unit biosynthesis - Mucisphaera calidilacus
KEGG pathway mcad00523
Class: Metabolism > Metabolism of terpenoids and polyketides

Modules complete in this genome:
dTDP-L-Rha biosynthesis, Glc-1P => dTDP-L-Rha (M00793)
